Pathway: homocysteine metabolic pathway
Species: Canis lupus familiaris
Database: Rat Genome Database Pathway Ontology annotations
Description: Homocysteine (Hcy) metabolism is at the intersection of two pathways: the remethylation pathway that regenerates methionine and thus the methionine cycle and the transsulfuration pathway that gives rise to cysteine and derivatives. The Hcy pathway also engages choline, folate and vitamin metabolism and links to the metabolism of other amino acids and compounds.
Identifier: PW:0000398
Parent terms: is a metabolic pathway of other amino acids; part of S-adenosylmethionine homeostasis pathway
Child terms with annotated genes: remethylation pathway of homocysteine metabolism - cobalamin dependent (3); transsulfuration pathway of homocysteine metabolism (4); remethylation pathway of homocysteine metabolism - cobalamin independent, betaine dependent (8)
Evidence codes: ISO sequence orthology

Genes annotated directly (17):
- AS3MT (arsenite methyltransferase): ISO PMID:11790780
- COMT (catechol-O-methyltransferase): ISO PMID:12584150
- HNMT (histamine N-methyltransferase): ISO PMID:11566133
- MTHFR (methylenetetrahydrofolate reductase): ISO PMID:20814827
- PRMT5 (protein arginine methyltransferase 5): ISO PMID:15866169
- RNMT (RNA guanine-7 methyltransferase): ISO PMID:11472630
- PEMT (phosphatidylethanolamine N-methyltransferase): ISO PMID:8344945
- DNMT1 (DNA methyltransferase 1): ISO PMID:12473678
- SETDB1 (SET domain bifurcated histone lysine methyltransferase 1): ISO PMID:11959841
- GAMT (guanidinoacetate N-methyltransferase): ISO PMID:15533043
- PRMT1 (protein arginine methyltransferase 1): ISO PMID:15866169
- PRMT6 (protein arginine methyltransferase 6): ISO PMID:15866169
- PCMT1 (protein-L-isoaspartate (D-aspartate) O-methyltransferase): ISO PMID:8263531
- PNMT (phenylethanolamine N-methyltransferase): ISO PMID:12438084
- CARM1 (coactivator associated arginine methyltransferase 1): ISO PMID:15866169
- NNMT (nicotinamide N-methyltransferase): ISO PMID:15922112
- AHCY (adenosylhomocysteinase): ISO PMID:11741948; ISO PMID:20814827

Further genes annotated to more specific terms (11):
- CSAD (cysteine sulfinic acid decarboxylase)
- CBS (cystathionine beta-synthase)
- BHMT (betaine--homocysteine S-methyltransferase)
- ALDH7A1 (aldehyde dehydrogenase 7 family member A1)
- MTRR (5-methyltetrahydrofolate-homocysteine methyltransferase reductase)
- CTH (cystathionine gamma-lyase)
- CHDH (choline dehydrogenase)
- CDO1 (cysteine dioxygenase type 1)
- MAT2B (methionine adenosyltransferase 2B)
- MTR (5-methyltetrahydrofolate-homocysteine methyltransferase)
- MAT2A (methionine adenosyltransferase 2A)
